Organism: Pseudaestuariivita atlantica. Proteins placed by automatic annotation (unreviewed entries).

Sub-pathway: sn-glycerol 3-phosphate from glycerol
Step 1 of 1: glycerol kinase (EC 2.7.1.30). Genes: glpK (ATO11_12815, A0A0L1JNI7)
  glycerol + ATP = sn-glycerol 3-phosphate + ADP + H(+) [RHEA:21644]

Pathway: glycerol degradation via glycerol kinase pathway (polyol metabolism) in Pseudaestuariivita atlantica.
